Cationic antimicrobial peptide (CAMP) resistance - Kineothrix sedimenti
KEGG pathway ksi01503
Organism: Kineothrix sedimenti (Prokaryotes > Bacteria > Clostridia > Kineothrix)
The steps and any description are KEGG's general ones. This genome's genes are matched to them by orthology.
Only part of this genome's gene assignments is listed here.
Class: Human Diseases > Drug resistance: antimicrobial

Genes:
  V6984_14610: N-acetylmuramoyl-L-alanine amidase [K01448; EC 3.5.1.28]
